# Cell cycle organisation > mitosis and meiosis > sister chromatid separation > cohesin loading > SCC2-SCC4 adherin complex

Organism: Digitaria exilis
Source: MapMan bin assignment (PLAZA 5.0)

Cell cycle organisation > mitosis and meiosis > sister chromatid separation > cohesin loading > SCC2-SCC4 adherin complex > adherin (SCC2) (2):
Dexi2A01G0000780, Dexi2B01G0000740

Cell cycle organisation > mitosis and meiosis > sister chromatid separation > cohesin loading > SCC2-SCC4 adherin complex > adherin (SCC4) (2):
Dexi7A01G0003320, Dexi7B01G0004150

Identifier: 13.3.4.2.1
Parent bin: Cell cycle organisation > mitosis and meiosis > sister chromatid separation > cohesin loading
Child terms with annotated genes: Cell cycle organisation > mitosis and meiosis > sister chromatid separation > cohesin loading > SCC2-SCC4 adherin complex > adherin (SCC2) (2); Cell cycle organisation > mitosis and meiosis > sister chromatid separation > cohesin loading > SCC2-SCC4 adherin complex > adherin (SCC4) (2)
